Organism: Glycocaulis alkaliphilus. Proteins placed by automatic annotation (unreviewed entries).

Sub-pathway: 5-phospho-alpha-D-ribose 1-diphosphate from D-ribose 5-phosphate (route I)
Step 1 of 1: ribose-phosphate diphosphokinase (EC 2.7.6.1). Genes: prs (X907_0441, A0A3T0E6Q2)
  D-ribose 5-phosphate + ATP = 5-phospho-alpha-D-ribose 1-diphosphate + AMP + H(+) [RHEA:15609]

Pathway: 5-phospho-alpha-D-ribose 1-diphosphate biosynthesis (metabolic intermediate biosynthesis) in Glycocaulis alkaliphilus.
